Fatty acids biosynthesis in Ruminococcus gnavus ATCC 29149

Genome GCF_009831375.1 (Clostridia); 9 of 15 orthologous groups present.

- AccA, Acetyl-CoA carboxylase alpha subunit (COG0825; EC 6.4.1.2): RGna_RS08555 (WP_004842542.1, 562 aa)
  hydrogencarbonate + acetyl-CoA + ATP = malonyl-CoA + ADP + phosphate + H(+)
- AccB, Biotin carboxyl carrier protein (COG0511): RGna_RS08570 (WP_009245116.1, 141 aa)
- AccD, Acetyl-CoA carboxylase beta subunit (COG0777; EC 6.4.1.2): RGna_RS08555 (WP_004842542.1, 562 aa)
  hydrogencarbonate + acetyl-CoA + ATP = malonyl-CoA + ADP + phosphate + H(+)
- FabD, Malonyl CoA-acyl carrier protein transacylase (COG0331; EC 2.3.1.39): RGna_RS08585 (WP_004842533.1, 306 aa)
  holo-[ACP] + malonyl-CoA = malonyl-[ACP] + CoA
- FabH, 3-oxoacyl-[acyl-carrier-protein] synthase III (COG0332; EC 2.3.1.41;EC 2.3.1.180): RGna_RS08600 (WP_004842527.1, 320 aa)
  a fatty acyl-[ACP] + malonyl-[ACP] + H(+) = a 3-oxoacyl-[ACP] + holo-[ACP] + CO2; malonyl-[ACP] + acetyl-CoA + H(+) = 3-oxobutanoyl-[ACP] + CO2 + CoA
- FabG, 3-oxoacyl-[acyl-carrier-protein] reductase (COG1028; EC 1.1.1.100): RGna_RS04495 (WP_004842966.1, 237 aa), RGna_RS06840 (WP_004841866.1, 255 aa), RGna_RS08580 (WP_004842535.1, 246 aa), RGna_RS14095 (WP_039959325.1, 269 aa), RGna_RS14810 (WP_009245014.1, 243 aa), RGna_RS14855 (WP_004841503.1, 263 aa), RGna_RS15985 (WP_039959745.1, 247 aa)
  a (3R)-hydroxyacyl-[ACP] + NADP(+) = a 3-oxoacyl-[ACP] + NADPH + H(+)
- FabA, 3-hydroxymyristoyl/3-hydroxydecanoyl-[acyl carrier protein] dehydratase (COG0764; EC 4.2.1.59): RGna_RS08565 (WP_004842540.1, 143 aa)
  a (3R)-hydroxyacyl-[ACP] = a (2E)-enoyl-[ACP] + H2O
- FabB, 3-oxoacyl-[acyl-carrier-protein] synthase (COG0304; EC 2.3.1.41): RGna_RS08575 (WP_004842536.1, 412 aa)
  a fatty acyl-[ACP] + malonyl-[ACP] + H(+) = a 3-oxoacyl-[ACP] + holo-[ACP] + CO2
- AcpP, Acyl carrier protein (COG0236): RGna_RS02000 (WP_004843869.1, 76 aa), RGna_RS08595 (WP_009245119.1, 74 aa)
Not found in this genome: AccC (COG0439), FabI (COG0623), PaaJ (COG0183), FadB (COG1250), CaiD (COG1024), CaiA (COG1960)
